Organism: Quadrisphaera setariae. Proteins placed by automatic annotation (unreviewed entries).

Sub-pathway: IMP from hypoxanthine
Step 1 of 1: hypoxanthine phosphoribosyltransferase (EC 2.4.2.8). Genes: hpt (FMM08_20440, A0A5C8Z2N6)
  IMP + diphosphate = hypoxanthine + 5-phospho-alpha-D-ribose 1-diphosphate [RHEA:17973]
  GMP + diphosphate = guanine + 5-phospho-alpha-D-ribose 1-diphosphate [RHEA:25424]

Pathway: IMP biosynthesis via salvage pathway (purine metabolism) in Quadrisphaera setariae.
